Rhodococcus_sp__Leaf225_SEED_model (roschlec/phdproject): Glycine, serine and threonine metabolism
Organism: Rhodococcus sp. Leaf225
27 reactions and 55 genes.
The model file names no subsystems; reactions are grouped by the subsystem or pathway that their identifiers have in BiGG, VMH, KEGG or MetaCyc, so a group may be only a fragment of its pathway.

1. ATP:L-aspartate 4-phosphotransferase (rxn00337_c0), EC 2.7.2.4
   ATP + L-Aspartate <-> ADP + 4-Phospho-L-aspartate  (cytosol_0)
   Genes: fig|1736300.4.peg.3818 or fig|1736300.4.peg.3020

2. L-Aspartate-4-semialdehyde:NADP+ oxidoreductase (phosphorylating) (rxn01643_c0), EC 1.2.1.11
   NADPH + H+ + 4-Phospho-L-aspartate -> NADP + Phosphate + L-Aspartate4-semialdehyde  (cytosol_0)
   Genes: fig|1736300.4.peg.3819 or fig|1736300.4.peg.3819

3. L-Homoserine:NAD+ oxidoreductase (rxn01301_c0), EC 1.1.1.3
   NAD + L-Homoserine <-> NADH + H+ + L-Aspartate4-semialdehyde  (cytosol_0)
   Genes: fig|1736300.4.peg.2709 or fig|1736300.4.peg.2709

4. L-Homoserine:NADP+ oxidoreductase (rxn01302_c0), EC 1.1.1.3
   NADP + L-Homoserine <-> NADPH + H+ + L-Aspartate4-semialdehyde  (cytosol_0)
   Genes: fig|1736300.4.peg.2709 or fig|1736300.4.peg.2709

5. Sarcosine:oxygen oxidoreductase (demethylating) (rxn00433_c0), EC 1.5.3.1
   H2O + O2 + Sarcosine -> H2O2 + Glycine + Formaldehyde  (cytosol_0)
   Genes: unknown gene and fig|1736300.4.peg.3760

6. 5,10-Methylenetetrahydrofolate:glycine hydroxymethyltransferase (rxn00692_c0), EC 2.1.2.1
   H2O + Glycine + 5-10-Methylenetetrahydrofolate <-> L-Serine + Tetrahydrofolate  (cytosol_0)
   Genes: fig|1736300.4.peg.617

7. L serine hydro lyase adding hydrogen sulfide L cysteine forming (rxn05909_c0), EC 4.2.1.22
   L-Serine + H+ + H2S <-> H2O + L-Cysteine  (cytosol_0)
   Genes: fig|1736300.4.peg.602

8. L serine hydro lyase adding 1 C indol 3 ylglycerol 3 phosphate L tryptophan and glyceraldehyde 3 phosphate forming (rxn01964_c0), EC 4.2.1.20
   L-Serine + Indoleglycerol phosphate -> H2O + L-Tryptophan + Glyceraldehyde3-phosphate  (cytosol_0)
   Genes: (fig|1736300.4.peg.2969 and fig|1736300.4.peg.2968) or fig|1736300.4.peg.1551

9. S aminomethyldihydrolipoylprotein 6S tetrahydrofolate aminomethyltransferase ammonia forming (rxn06600_c0), EC 2.1.2.10
   Tetrahydrofolate + S-Aminomethyldihydrolipoylprotein -> NH3 + 5-10-Methylenetetrahydrofolate + Dihydrolipolprotein  (cytosol_0)
   Genes: (fig|1736300.4.peg.2057 and fig|1736300.4.peg.3327) or (fig|1736300.4.peg.923 or fig|1736300.4.peg.343)

10. dihydrolipoylprotein:NAD+ oxidoreductase (rxn06493_c0), EC 1.8.1.4
   NAD + Dihydrolipolprotein <-> NADH + H+ + Lipoylprotein  (cytosol_0)
   Genes: (fig|1736300.4.peg.2791 or fig|1736300.4.peg.1466) or (fig|1736300.4.peg.2063 and fig|1736300.4.peg.2057) or (fig|1736300.4.peg.2057 and unknown genes

11. glycine lipoylprotein oxidoreductase decarboxylating and acceptor aminomethylating (rxn06377_c0), EC 1.4.4.2
   Glycine + H+ + Lipoylprotein -> CO2 + S-Aminomethyldihydrolipoylprotein  (cytosol_0)
   Genes: fig|1736300.4.peg.2063

12. glycine oxygen oxidoreductase deaminating (rxn00269_c0), EC 1.4.3.19, 1.4.3.2, 1.4.3.3
   H2O + O2 + Glycine -> NH3 + H2O2 + Glyoxalate  (cytosol_0)
   Genes: fig|1736300.4.peg.1378

13. L-Arginine:glycine amidinotransferase (rxn00404_c0), EC 2.1.4.1
   Glycine + L-Arginine <-> Ornithine + Glycocyamine  (cytosol_0)
   Genes: fig|1736300.4.peg.2245

14. L threonine acetaldehyde lyase glycine forming (rxn00541_c0), EC 4.1.2.5
   L-Threonine <-> Glycine + Acetaldehyde  (cytosol_0)
   Genes: fig|1736300.4.peg.114

15. ATP:L-homoserine O-phosphotransferase (rxn01300_c0), EC 2.7.1.39
   ATP + L-Homoserine <-> ADP + H+ + O-Phospho-L-homoserine  (cytosol_0)
   Genes: fig|1736300.4.peg.2710

16. O phospho L homoserine phosphate lyase adding waterL threonine forming (rxn01069_c0), EC 4.2.3.1, 4.2.99.2
   H2O + O-Phospho-L-homoserine -> Phosphate + L-Threonine  (cytosol_0)
   Genes: fig|1736300.4.peg.1206

17. L threonine ammonia lyase 2 oxobutanoate forming (rxn00737_c0), EC 4.3.1.19
   L-Threonine -> NH3 + 2-Oxobutyrate  (cytosol_0)
   Genes: fig|1736300.4.peg.604 or fig|1736300.4.peg.3417

18. O phospho L serine phosphohydrolase (rxn00420_c0), EC 3.1.3.3
   H2O + phosphoserine -> Phosphate + L-Serine  (cytosol_0)
   Genes: fig|1736300.4.peg.1211 or fig|1736300.4.peg.3444 or fig|1736300.4.peg.1544 or fig|1736300.4.peg.3884

19. rxn12191 (rxn12191_c0), EC 1.1.1.-, 1.1.1.1
   NADP + Choline <-> NADPH + H+ + Betaine aldehyde  (cytosol_0)
   Genes: fig|1736300.4.peg.1176 or fig|1736300.4.peg.19 or fig|1736300.4.peg.776 or fig|1736300.4.peg.3555 or fig|1736300.4.peg.81 or fig|1736300.4.peg.69 or fig|1736300.4.peg.1306 or fig|1736300.4.peg.2467 or fig|1736300.4.peg.3289 or fig|1736300.4.peg.1485 or fig|1736300.4.peg.4416 or fig|1736300.4.peg.719 or fig|1736300.4.peg.4055

20. p-cumic alcohol:NAD+ oxidoreductase (rxn01867_c0), EC 1.2.1.8
   H2O + NAD + Betaine aldehyde -> NADH + 2 H+ + BET  (cytosol_0)
   Genes: fig|1736300.4.peg.2474

21. p-Cumic alcohol:NADP+ oxidoreductase (rxn01868_c0), EC 1.2.1.8
   H2O + NADP + Betaine aldehyde -> NADPH + 2 H+ + BET  (cytosol_0)
   Genes: fig|1736300.4.peg.2474

22. choline dehydrogenase (rxn10770_c0), EC 1.1.1.1
   NAD + Choline <-> NADH + H+ + Betaine aldehyde  (cytosol_0)
   Genes: (fig|1736300.4.peg.2472 or fig|1736300.4.peg.233) or (fig|1736300.4.peg.719 or fig|1736300.4.peg.4055 or fig|1736300.4.peg.1306 or fig|1736300.4.peg.3289 or fig|1736300.4.peg.2467 or fig|1736300.4.peg.1485 or fig|1736300.4.peg.4416 or fig|1736300.4.peg.81 or fig|1736300.4.peg.69 or fig|1736300.4.peg.1176 or fig|1736300.4.peg.19 or fig|1736300.4.peg.776 or fig|1736300.4.peg.3555)

23. L cystathionine cysteine lyase deaminating 2 oxobutanoate forming (rxn00742_c0), EC 4.4.1.1
   H2O + Cystathionine -> NH3 + L-Cysteine + 2-Oxobutyrate  (cytosol_0)
   Genes: fig|1736300.4.peg.603

24. 3-Phosphoserine:2-oxoglutarate aminotransferase (rxn02914_c0), EC 2.6.1.52
   2-Oxoglutarate + phosphoserine <-> L-Glutamate + 3-Phosphonooxypyruvate  (cytosol_0)
   Genes: fig|1736300.4.peg.261

25. 3-Phospho-D-glycerate:NAD+ 2-oxidoreductase (rxn01101_c0), EC 1.1.1.95
   NAD + 3-Phosphoglycerate <-> NADH + H+ + 3-Phosphonooxypyruvate  (cytosol_0)
   Genes: fig|1736300.4.peg.1780 or fig|1736300.4.peg.111 or fig|1736300.4.peg.1788 or fig|1736300.4.peg.4084 or fig|1736300.4.peg.3475 or fig|1736300.4.peg.46

26. ATP:(R)-glycerate 3-phosphotransferase (rxn01102_c0), EC 2.7.1.31
   ATP + Glycerate <-> ADP + H+ + 3-Phosphoglycerate  (cytosol_0)
   Genes: fig|1736300.4.peg.2048 or fig|1736300.4.peg.3332

27. D-Glycerate-3-phosphate phosphohydrolase (rxn01099_c0), EC 3.1.3.38
   H2O + 3-Phosphoglycerate <-> Phosphate + Glycerate  (cytosol_0)
   Genes: fig|1736300.4.peg.2027